Urea cycle in Ramularia collo-cygni

Class: Nitrogen metabolism. Proteins placed by automatic annotation (unreviewed entries).

Sub-pathway: L-ornithine and urea from L-arginine
Step 1 of 1: arginase (EC 3.5.3.1). Genes: RCC_00636 (A0A2D3ULE3)
  L-arginine + H2O = urea + L-ornithine [RHEA:20569]
